Butanoate metabolism in Pseudomonas fluorescens Pf 5
Subsystem of AGORA2 Pseudomonas fluorescens Pf 5, a genome-scale metabolic model of Pseudomonas fluorescens Pf 5, version 2.01. It holds 12 reactions and 25 genes.
Reactions are grouped by the subsystem they have in other AGORA2 strains.

1. acyl-CoA dehydrogenase (hexanoyl-CoA), EC 1.3.8.1
   H+ + trans-Hex-2-enoyl-CoA + NADH ⇌ Hexanoyl-CoA (n-C6:0CoA) + NAD+  (cytoplasm)
   Genes: PFL_RS06975

2. (R)-3-Hydroxybutanoate:NAD+ oxidoreductase, EC 1.1.1.30
   (R)-3-hydroxybutyrate + NAD+ ⇌ Acetoacetate + H+ + NADH  (cytoplasm)
   Genes: PFL_RS16885 or PFL_RS18060

3. R R butanediol dehydrogenase, EC 1.1.1.4
   R R 2 3 Butanediol + NAD+ ⇌ (R)-Acetoin + H+ + NADH  (cytoplasm)
   Genes: PFL_RS10985

4. acetoin dehydrogenase complex, EC 2.3.1.190
   (R)-Acetoin + CoA + NAD+ ⇌ Acetaldehyde + Acetyl-CoA + H+ + NADH  (cytoplasm)
   Genes: PFL_RS10975 and PFL_RS10980 and unknown gene and PFL_RS10970

5. Hydroxymethylglutaryl-CoA lyase, EC 4.1.3.4
   Hydroxymethylglutaryl-CoA → Acetoacetate + Acetyl-CoA  (cytoplasm)
   Genes: PFL_RS19995

6. malate decarboxylating oxidoreductase (decarboxylating), EC 1.1.1.83
   D-Malate + NAD+ → CO2 + NADH + Pyruvate  (cytoplasm)
   Genes: PFL_RS18425 and PFL_RS18425

7. acetoacetyl-CoA reductase reversible
   Acetoacetyl-CoA + H+ + NADPH → (S)-3-hydroxybutanoyl-CoA(4-) + NADP+  (cytoplasm)
   Genes: PFL_RS29165 or PFL_RS10950

8. (S)-3-Hydroxybutanoyl-coa[c] 3-epimerase, EC 5.1.2.3
   (S)-3-hydroxybutanoyl-CoA(4-) ⇌ (R)-3-hydroxybutanoyl-CoA(4-)  (cytoplasm)
   Genes: PFL_RS01490 or PFL_RS09785 or PFL_RS09240 or PFL_RS07465

9. (S,S)-Butane-2,3-diol:NAD+ oxidoreductase, EC 1.1.1.76
   (S,S)-2,3-Butanediol + NAD+ ⇌ (S)-Acetoin + H+ + NADH  (cytoplasm)
   Genes: PFL_RS10985

10. succinate-semialdehyde dehydrogenase (NAD), reversible, EC 1.2.1.16, 1.2.1.24
   H2O + NAD+ + Succinic semialdehyde ⇌ 2 H+ + NADH + Succinate  (cytoplasm)
   Genes: PFL_RS19470

11. acyl-CoA dehydrogenase (butanoyl-CoA), EC 1.3.8.1
   crotonoyl-CoA(4-) + H+ + NADH ⇌ Butanoyl-CoA + NAD+  (cytoplasm)
   Genes: PFL_RS06975 or PFL_RS25860 or PFL_RS13710 or PFL_RS15485 or PFL_RS09620 or PFL_RS16080 or PFL_RS15495 or PFL_RS14860 or PFL_RS08910

12. acyl-CoA dehydrogenase (butanoyl-CoA)
   Butanoyl-CoA + FAD → crotonoyl-CoA(4-) + FADH2  (cytoplasm)
   Genes: PFL_RS20005